A KEGG organism pathway
Organism: Bos javanicus (banteng) (Eukaryotes > Animals > Mammals > Artiodactyla)
Derived from the reference map by orthology, which does not show that the pathway is active here.
Only part of this genome's gene assignments is listed here.

## Interactions and regulation (reference wiring, genes placed by orthology)
* Key: -> activation, -| inhibition, => induced expression, =| repressed expression, --- binding, -+- dissociation, ..> indirect effect, -/- lost interaction, ... state change.
* KRAS -> PIK3CD group (PIK3CD, PIK3CA, PIK3CB, PIK3R1, PIK3R3, PIK3R2); BRAF/RAF1/ARAF; RALGDS
* BRAF/RAF1/ARAF -> MAP2K1 (phosphorylation)
* MAP2K1 -> MAPK1/MAPK3; MAPK8/MAPK10/MAPK9 (phosphorylation)
* RALGDS -> RALA/RALB
* RALA/RALB -> RALBP1; PLD2/PLD1
* PLD2/PLD1 -> Phosphatidate
* RALBP1 -| CDC42/RAC2
* Phosphatidylinositol-3,4,5-trisphosphate -> PIK3CD group; ARHGEF6; AKT3/AKT2/AKT1
* ARHGEF6 -> RAC2
* RAC2 -> NFKB1/RELA
* AKT3/AKT2/AKT1 -> CHUK/IKBKB/IKBKG (phosphorylation)
* AKT3/AKT2/AKT1 -| BAD; CASP9 (phosphorylation)
* BAD -| BCL2L1
* CHUK/IKBKB/IKBKG -> NFKB1/RELA
* EGF -> EGFR
* EGFR --- ERBB2
* the complex of ERBB2 + EGFR -> JAK1
* the complex of ERBB2 + EGFR ..> PIK3CD group
* PIK3CD group -> Phosphatidylinositol-3,4,5-trisphosphate
* AKT3/AKT2/AKT1 -> BCL2L1
* AKT3/AKT2/AKT1 ..> NFKB1/RELA
* AKT3/AKT2/AKT1 -> MTOR (phosphorylation)
* MTOR -> RPS6KB1/RPS6KB2
* JAK1 -> STAT3; STAT1 (phosphorylation)
* CDK4/CDK6 --- CCND1
* TP53 -/- GADD45A/GADD45B/GADD45G; BAX; BAK1; POLK
* the complex of CDK4/CDK6 + CCND1 phosphorylates RB1
* RB1 -+- E2F1/E2F2
* TGFB2/TGFB3 -> TGFBR2
* TGFBR2 -> SMAD2/SMAD3 (phosphorylation)
* SMAD2/SMAD3 --- SMAD4
* BRCA2 --- RAD51

## Genes
* PIK3CD (133227815): phosphatidylinositol-4,5-bisphosphate 3-kinase catalytic subunit alpha/beta/delta [K00922; EC 2.7.1.153]
* PIK3CA (133246704): phosphatidylinositol-4,5-bisphosphate 3-kinase catalytic subunit alpha/beta/delta [K00922; EC 2.7.1.153]
* PIK3CB (133249688): phosphatidylinositol-4,5-bisphosphate 3-kinase catalytic subunit alpha/beta/delta [K00922; EC 2.7.1.153]
* PLD2 (133232011): phospholipase D1/2 [K01115; EC 3.1.4.4]
* PLD1 (133247275): phospholipase D1/2 [K01115; EC 3.1.4.4]
* CDK4 (133247652): cyclin-dependent kinase 4 [K02089; EC 2.7.11.22]
* CDK6 (133245824): cyclin-dependent kinase 6 [K02091; EC 2.7.11.22]
* BAD (133241390): Bcl-2-antagonist of cell death [K02158]
* BAX (133230911): apoptosis regulator BAX [K02159]
* NFKB1 (133249306): nuclear factor NF-kappa-B p105 subunit [K02580]
* PIK3R1 (133233505): phosphoinositide-3-kinase regulatory subunit alpha/beta/delta [K02649]
* PIK3R3 (133244661): phosphoinositide-3-kinase regulatory subunit alpha/beta/delta [K02649]
* PIK3R2 (133250392): phosphoinositide-3-kinase regulatory subunit alpha/beta/delta [K02649]
* POLK (133255566): DNA polymerase kappa [K03511; EC 2.7.7.7]
* EGF (133249260): epidermal growth factor [K04357]
* EGFR (133234980): epidermal growth factor receptor [K04361; EC 2.7.10.1]
* BRAF (133246503): B-Raf proto-oncogene serine/threonine-protein kinase [K04365; EC 2.7.11.1]
* RAF1 (133235543): RAF proto-oncogene serine/threonine-protein kinase [K04366; EC 2.7.11.1]
* MAP2K1 (133255661): mitogen-activated protein kinase kinase 1 [K04368; EC 2.7.12.2]
* MAPK1 (133229177): mitogen-activated protein kinase 1/3 [K04371; EC 2.7.11.24]
* MAPK3 (133238450): mitogen-activated protein kinase 1/3 [K04371; EC 2.7.11.24]
* TGFBR2 (133234995): TGF-beta receptor type-2 [K04388; EC 2.7.11.30]
* CDC42 (133233811): cell division control protein 42 [K04393]
* CASP9 (133227983): caspase 9 [K04399; EC 3.4.22.62]
* GADD45A (133244445): growth arrest and DNA-damage-inducible protein [K04402]
* GADD45B (133250924): growth arrest and DNA-damage-inducible protein [K04402]
* GADD45G (133253074): growth arrest and DNA-damage-inducible protein [K04402]
* MAPK8 (133240572): mitogen-activated protein kinase 8/9/10 (c-Jun N-terminal kinase) [K04440; EC 2.7.11.24]
* MAPK10 (133249809): mitogen-activated protein kinase 8/9/10 (c-Jun N-terminal kinase) [K04440; EC 2.7.11.24]
* MAPK9 (133250268): mitogen-activated protein kinase 8/9/10 (c-Jun N-terminal kinase) [K04440; EC 2.7.11.24]
* TP53 (133231389): tumor protein p53 [K04451]
* AKT3 (133227689): RAC serine/threonine-protein kinase [K04456; EC 2.7.11.1]
* AKT2 (133230605): RAC serine/threonine-protein kinase [K04456; EC 2.7.11.1]
* AKT1 (133234666): RAC serine/threonine-protein kinase [K04456; EC 2.7.11.1]
* CHUK (133239280): inhibitor of nuclear factor kappa-B kinase subunit alpha [K04467; EC 2.7.11.10]
* RAD51 (133256067): DNA repair protein RAD51 [K04482]
* SMAD2 (133237722): mothers against decapentaplegic homolog 2 [K04500]
* SMAD4 (133237750): mothers against decapentaplegic homolog 4 [K04501]
* CCND1 (133241580): G1/S-specific cyclin-D1 [K04503]
* BCL2L1 (133259562): Bcl-2-like 1 (apoptosis regulator Bcl-X) [K04570]
* RPS6KB1 (133231708): ribosomal protein S6 kinase beta [K04688; EC 2.7.11.1]
* RPS6KB2 (133241528): ribosomal protein S6 kinase beta [K04688; EC 2.7.11.1]
* STAT3 (133232446): signal transducer and activator of transcription 3 [K04692]
* RELA (133241457): transcription factor p65 [K04735]
* ERBB2 (133232347): receptor tyrosine-protein kinase erbB-2 [K05083; EC 2.7.10.1]
* ARHGEF6 (133242355): Rho guanine nucleotide exchange factor 6 [K05729]
* RB1 (133258224): retinoblastoma-associated protein [K06618]
* MTOR (133227796): serine/threonine-protein kinase mTOR [K07203; EC 2.7.11.1]
* IKBKB (133240049): inhibitor of nuclear factor kappa-B kinase subunit beta [K07209; EC 2.7.11.10]
* IKBKG (133242832): inhibitor of nuclear factor kappa-B kinase subunit gamma [K07210]
* KRAS (133248006): GTPase KRas [K07827]
* RALA (133246324): Ras-related protein Ral-A [K07834]
* RALB (133261438): Ras-related protein Ral-B [K07835]
* RAC2 (133247934): Ras-related C3 botulinum toxin substrate 2 [K07860]
* RALGDS (133257696): ral guanine nucleotide dissociation stimulator [K08732]
* RALBP1 (133237644): RalA-binding protein 1 [K08773]
* BRCA2 (133258331): breast cancer 2 susceptibility protein [K08775]
* ARAF (133243257): A-Raf proto-oncogene serine/threonine-protein kinase [K08845; EC 2.7.11.1]
* E2F2 (133233586): transcription factor E2F2 [K09389]
* JAK1 (133244473): Janus kinase 1 [K11217; EC 2.7.10.2]
* STAT1 (133261771): signal transducer and activator of transcription 1 [K11220]
* TGFB2 (133227587): transforming growth factor beta-2 [K13376]
* TGFB3 (133254999): transforming growth factor beta-3 [K13377]
* BAK1 (133236113): Bcl-2 homologous antagonist/killer [K14021]
* E2F1 (133259620): transcription factor E2F1 [K17454]
* SMAD3 (133255670): mothers against decapentaplegic homolog 3 [K23605]

This pathway is Pancreatic cancer - Bos javanicus (banteng).
KEGG pathway bjv05212
Class: Human Diseases > Cancer: specific types
